MapMan bin: Solute transport
Species: Marchantia polymorpha
Database: MapMan bin assignment (PLAZA 5.0)
Identifier: 24
Child terms with annotated genes: Solute transport > primary active transport (150); Solute transport > carrier-mediated transport (452); Solute transport > channels (102); Solute transport > porins (7)

Solute transport > primary active transport (150):
Mapoly0080s0002, Mapoly0034s0115, Mapoly0100s0016, Mapoly0019s0084, Mapoly0040s0071, Mapoly0008s0003, Mapoly0084s0042, Mapoly0020s0113, Mapoly0097s0054, Mapoly0111s0014, Mapoly0140s0023, Mapoly0047s0098, Mapoly0037s0014, Mapoly0042s0048, Mapoly0023s0165, Mapoly0061s0083, Mapoly0042s0109, Mapoly0109s0010, Mapoly0098s0021, Mapoly0066s0022, Mapoly0142s0030, Mapoly0079s0021, Mapoly0006s0191, Mapoly0031s0045, Mapoly0043s0122,
Mapoly0093s0019, Mapoly0006s0248, Mapoly0005s0144, Mapoly0134s0014, Mapoly0083s0014, Mapoly0109s0013, Mapoly0028s0077, Mapoly0034s0113, Mapoly0094s0070, Mapoly0105s0055, Mapoly0101s0011, Mapoly0078s0053, Mapoly0011s0217, Mapoly0115s0036, Mapoly0538s0001, Mapoly0113s0041, Mapoly0152s0029, Mapoly0050s0044, Mapoly0082s0070, Mapoly0021s0082, Mapoly0027s0063, Mapoly0004s0165, Mapoly0155s0012, Mapoly0050s0045, Mapoly0165s0002,
Mapoly0098s0052, Mapoly0004s0001, Mapoly0061s0001, Mapoly0009s0074, Mapoly0006s0177, Mapoly0008s0098, Mapoly0020s0104, Mapoly0086s0023, Mapoly0006s0247, Mapoly0097s0053, Mapoly0054s0024, Mapoly0094s0060, Mapoly0032s0016, Mapoly0125s0027, Mapoly0010s0136, Mapoly0182s0009, Mapoly0050s0132, Mapoly0015s0086, Mapoly0126s0013, Mapoly0058s0061, Mapoly0157s0004, Mapoly0041s0092, Mapoly0020s0002, Mapoly0040s0080, Mapoly0004s0158,
Mapoly0002s0234, Mapoly0158s0038, Mapoly0011s0127, Mapoly0165s0010, Mapoly0071s0033, Mapoly0075s0053, Mapoly0053s0006, Mapoly0065s0035, Mapoly0176s0013, Mapoly0049s0026, Mapoly0125s0012, Mapoly0108s0036, Mapoly0026s0031, Mapoly0023s0157, Mapoly0045s0035, Mapoly0188s0004, Mapoly0009s0026, Mapoly0008s0011, Mapoly0050s0042, Mapoly0091s0010, Mapoly0031s0155, Mapoly0011s0180, Mapoly0079s0004, Mapoly0102s0002, Mapoly0032s0013,
Mapoly0011s0178, Mapoly0050s0043, Mapoly0071s0034, Mapoly0006s0245, Mapoly0278s0009, Mapoly0019s0140, Mapoly0025s0012, Mapoly0089s0056, Mapoly0002s0337, Mapoly0075s0079, Mapoly0062s0086, Mapoly0171s0004, Mapoly0025s0137, Mapoly0040s0031, Mapoly0040s0035, Mapoly0040s0011, Mapoly0027s0141, Mapoly0002s0324, Mapoly0032s0017, Mapoly0001s0191, Mapoly0011s0164, Mapoly0123s0008, Mapoly0011s0112, Mapoly0021s0156, Mapoly0109s0011,
Mapoly0133s0051, Mapoly0147s0016, Mapoly0020s0021, Mapoly0050s0108, Mapoly0526s0002, Mapoly0006s0246, Mapoly0001s0331, Mapoly0087s0041, Mapoly0140s0016, Mapoly0013s0191, Mapoly0049s0019, Mapoly0009s0071, Mapoly0002s0327, Mapoly0031s0179, Mapoly0177s0007, Mapoly0144s0028, Mapoly0050s0047, Mapoly0014s0102, Mapoly0058s0087, Mapoly0049s0123, Mapoly0030s0104, Mapoly0044s0031, Mapoly0013s0119, Mapoly0016s0012, Mapoly0075s0052

Solute transport > carrier-mediated transport (452):
Mapoly0001s0047 Mapoly0001s0078 Mapoly0001s0082 Mapoly0001s0146 Mapoly0001s0226 Mapoly0001s0233 Mapoly0001s0242 Mapoly0001s0256 Mapoly0001s0269 Mapoly0001s0357 Mapoly0001s0400 Mapoly0001s0496 Mapoly0001s0527 Mapoly0001s0536 Mapoly0002s0006 Mapoly0002s0017 Mapoly0002s0036 Mapoly0002s0071 Mapoly0002s0113 Mapoly0002s0114 Mapoly0002s0120 Mapoly0002s0193 Mapoly0002s0273 Mapoly0002s0289 Mapoly0002s0291
Mapoly0002s0301 Mapoly0003s0129 Mapoly0003s0243 Mapoly0003s0254 Mapoly0003s0269 Mapoly0003s0270 Mapoly0004s0040 Mapoly0004s0062 Mapoly0004s0095 Mapoly0004s0259 Mapoly0004s0289 Mapoly0004s0290 Mapoly0004s0291 Mapoly0004s0292 Mapoly0004s0301 Mapoly0005s0078 Mapoly0005s0170 Mapoly0005s0171 Mapoly0005s0277 Mapoly0006s0029 Mapoly0006s0134 Mapoly0006s0161 Mapoly0006s0163 Mapoly0006s0164 Mapoly0006s0166
Mapoly0006s0213 Mapoly0006s0268 Mapoly0006s0303 Mapoly0007s0093 Mapoly0007s0103 Mapoly0007s0242 Mapoly0008s0007 Mapoly0008s0046 Mapoly0008s0066 Mapoly0008s0075 Mapoly0008s0184 Mapoly0009s0049 Mapoly0009s0076 Mapoly0009s0099 Mapoly0009s0125 Mapoly0009s0170 Mapoly0009s0233 Mapoly0011s0034 Mapoly0011s0036 Mapoly0011s0052 Mapoly0011s0118 Mapoly0011s0147 Mapoly0011s0175 Mapoly0011s0177 Mapoly0012s0027
Mapoly0012s0028 Mapoly0012s0029 Mapoly0012s0085 Mapoly0012s0086 Mapoly0012s0087 Mapoly0012s0114 Mapoly0012s0151 Mapoly0012s0161 Mapoly0013s0065 Mapoly0013s0120 Mapoly0013s0160 Mapoly0013s0164 Mapoly0013s0195 Mapoly0013s0203 Mapoly0014s0004 Mapoly0014s0006 Mapoly0014s0027 Mapoly0014s0030 Mapoly0014s0081 Mapoly0014s0103 Mapoly0014s0187 Mapoly0015s0117 Mapoly0015s0162 Mapoly0016s0045 Mapoly0016s0067
Mapoly0016s0132 Mapoly0016s0183 Mapoly0016s0203 Mapoly0018s0009 Mapoly0019s0058 Mapoly0019s0094 Mapoly0019s0129 Mapoly0020s0037 Mapoly0020s0038 Mapoly0020s0040 Mapoly0020s0041 Mapoly0020s0043 Mapoly0020s0044 Mapoly0020s0045 Mapoly0020s0046 Mapoly0020s0050 Mapoly0020s0121 Mapoly0021s0104 Mapoly0022s0017 Mapoly0022s0101 Mapoly0022s0157 Mapoly0022s0184 Mapoly0022s0185 Mapoly0022s0194 Mapoly0023s0022
Mapoly0024s0134 Mapoly0024s0143 Mapoly0025s0005 Mapoly0025s0130 Mapoly0026s0021 Mapoly0026s0055 Mapoly0026s0066 Mapoly0026s0078 Mapoly0027s0088 Mapoly0027s0108 Mapoly0027s0111 Mapoly0027s0112 Mapoly0027s0133 Mapoly0027s0134 Mapoly0027s0136 Mapoly0028s0012 Mapoly0028s0023 Mapoly0028s0131 Mapoly0029s0011 Mapoly0029s0046 Mapoly0029s0058 Mapoly0029s0065 Mapoly0030s0013 Mapoly0030s0051 Mapoly0030s0088
Mapoly0030s0112 Mapoly0030s0113 Mapoly0030s0123 Mapoly0031s0081 Mapoly0031s0118 Mapoly0031s0146 Mapoly0031s0152 Mapoly0032s0011 Mapoly0032s0036 Mapoly0032s0115 Mapoly0032s0116 Mapoly0033s0021 Mapoly0033s0136 Mapoly0033s0146 Mapoly0034s0039 Mapoly0034s0127 Mapoly0035s0114 Mapoly0035s0126 Mapoly0036s0019 Mapoly0037s0043 Mapoly0037s0109 Mapoly0037s0126 Mapoly0038s0108 Mapoly0039s0035 Mapoly0039s0036
Mapoly0039s0069 Mapoly0039s0091 Mapoly0039s0116 Mapoly0040s0055 Mapoly0040s0109 Mapoly0041s0012 Mapoly0041s0066 Mapoly0041s0080 Mapoly0041s0125 Mapoly0041s0128 Mapoly0043s0001 Mapoly0043s0017 Mapoly0044s0033 Mapoly0044s0098 Mapoly0044s0113 Mapoly0044s0116 Mapoly0045s0071 Mapoly0045s0073 Mapoly0045s0114 Mapoly0045s0120 Mapoly0045s0147 Mapoly0046s0054 Mapoly0046s0115 Mapoly0046s0119 Mapoly0047s0017
Mapoly0047s0067 Mapoly0047s0096 Mapoly0047s0115 Mapoly0048s0023 Mapoly0049s0027 Mapoly0049s0055 Mapoly0049s0061 Mapoly0049s0066 Mapoly0049s0070 Mapoly0049s0084 Mapoly0049s0087 Mapoly0049s0097 Mapoly0049s0121 Mapoly0049s0128 Mapoly0050s0039 Mapoly0050s0068 Mapoly0050s0070 Mapoly0050s0082 Mapoly0050s0083 Mapoly0050s0085 Mapoly0050s0100 Mapoly0051s0014 Mapoly0051s0030 Mapoly0052s0005 Mapoly0052s0010
Mapoly0052s0055 Mapoly0052s0077 Mapoly0052s0081 Mapoly0053s0032 Mapoly0053s0102 Mapoly0053s0108 Mapoly0054s0002 Mapoly0054s0016 Mapoly0054s0030 Mapoly0054s0043 Mapoly0054s0089 Mapoly0054s0098 Mapoly0054s0118 Mapoly0054s0122 Mapoly0054s0123 Mapoly0054s0124 Mapoly0054s0125 Mapoly0054s0126 Mapoly0054s0127 Mapoly0054s0128 Mapoly0055s0003 Mapoly0055s0072 Mapoly0055s0112 Mapoly0055s0125 Mapoly0056s0009
Mapoly0056s0043 Mapoly0058s0105 Mapoly0059s0053 Mapoly0059s0086 Mapoly0059s0099 Mapoly0060s0091 Mapoly0061s0042 Mapoly0061s0111 Mapoly0062s0006 Mapoly0062s0025 Mapoly0063s0008 Mapoly0064s0005 Mapoly0064s0037 Mapoly0064s0117 Mapoly0065s0008 Mapoly0066s0097 Mapoly0067s0030 Mapoly0067s0070 Mapoly0067s0073 Mapoly0067s0074 Mapoly0067s0075 Mapoly0067s0092 Mapoly0068s0059 Mapoly0068s0077 Mapoly0068s0095
Mapoly0070s0073 Mapoly0070s0079 Mapoly0071s0058 Mapoly0071s0069 Mapoly0071s0070 Mapoly0071s0079 Mapoly0071s0080 Mapoly0071s0097 Mapoly0072s0060 Mapoly0072s0081 Mapoly0072s0082 Mapoly0075s0080 Mapoly0076s0008 Mapoly0076s0088 Mapoly0077s0007 Mapoly0078s0029 Mapoly0078s0036 Mapoly0079s0017 Mapoly0079s0045 Mapoly0080s0069 Mapoly0080s0076 Mapoly0081s0014 Mapoly0081s0019 Mapoly0081s0065 Mapoly0082s0008
Mapoly0083s0074 Mapoly0083s0078 Mapoly0084s0014 Mapoly0085s0038 Mapoly0085s0065 Mapoly0085s0089 Mapoly0085s0103 Mapoly0085s0105 Mapoly0086s0058 Mapoly0088s0041 Mapoly0089s0050 Mapoly0089s0055 Mapoly0090s0007 Mapoly0091s0002 Mapoly0091s0019 Mapoly0091s0047 Mapoly0091s0084 Mapoly0092s0043 Mapoly0092s0065 Mapoly0092s0066 Mapoly0092s0067 Mapoly0092s0078 Mapoly0093s0014 Mapoly0093s0083 Mapoly0094s0020
Mapoly0094s0073 Mapoly0095s0014 Mapoly0095s0031 Mapoly0095s0033 Mapoly0095s0064 Mapoly0096s0003 Mapoly0096s0004 Mapoly0098s0029 Mapoly0098s0042 Mapoly0098s0054 Mapoly0098s0056 Mapoly0099s0010 Mapoly0099s0055 Mapoly0100s0004 Mapoly0100s0037 Mapoly0100s0052 Mapoly0102s0022 Mapoly0103s0025 Mapoly0103s0027 Mapoly0104s0035 Mapoly0104s0041 Mapoly0105s0062 Mapoly0106s0007 Mapoly0107s0041 Mapoly0107s0048
Mapoly0108s0027 Mapoly0108s0067 Mapoly0109s0035 Mapoly0111s0037 Mapoly0111s0058 Mapoly0115s0006 Mapoly0115s0022 Mapoly0115s0033 Mapoly0116s0023 Mapoly0116s0043 Mapoly0116s0044 Mapoly0116s0049 Mapoly0117s0031 Mapoly0117s0032 Mapoly0118s0030 Mapoly0119s0050 Mapoly0120s0005 Mapoly0121s0027 Mapoly0124s0016 Mapoly0125s0037 Mapoly0125s0043 Mapoly0126s0001 Mapoly0126s0002 Mapoly0126s0004 Mapoly0126s0023
Mapoly0126s0024 Mapoly0127s0009 Mapoly0129s0007 Mapoly0130s0004 Mapoly0130s0012 Mapoly0130s0020 Mapoly0131s0030 Mapoly0132s0011 Mapoly0132s0021 Mapoly0132s0056 Mapoly0134s0020 Mapoly0134s0038 Mapoly0134s0048 Mapoly0135s0018 Mapoly0136s0026 Mapoly0138s0011 Mapoly0138s0013 Mapoly0138s0039 Mapoly0140s0003 Mapoly0140s0043 Mapoly0142s0016 Mapoly0142s0019 Mapoly0147s0012 Mapoly0148s0019 Mapoly0149s0017
Mapoly0150s0010 Mapoly0150s0019 Mapoly0151s0010 Mapoly0153s0006 Mapoly0153s0028 Mapoly0158s0004 Mapoly0161s0013 Mapoly0165s0011 Mapoly0166s0011 Mapoly0168s0027 Mapoly0169s0010 Mapoly0170s0014 Mapoly0171s0014 Mapoly0175s0014 Mapoly0177s0001 Mapoly0177s0017 Mapoly0179s0012 Mapoly0179s0021 Mapoly0185s0006 Mapoly0185s0009 Mapoly0185s0010 Mapoly0185s0011 Mapoly0185s0012 Mapoly0185s0013 Mapoly0185s0025
Mapoly0185s0027 Mapoly0188s0014 Mapoly0195s0005 Mapoly0195s0006 Mapoly0195s0007 Mapoly0195s0008 Mapoly0198s0014 Mapoly0204s0004 Mapoly0206s0002 Mapoly0206s0007 Mapoly0217s0002 Mapoly0217s0004 Mapoly0231s0001 Mapoly0239s0009 Mapoly0244s0005 Mapoly0248s0004 Mapoly0317s0002 Mapoly0339s0001 Mapoly0404s0001 Mapoly0674s0001 Mapoly0773s0001 Mapoly1022s0001 Mapoly1225s0001 Mapoly1502s0001 Mapoly1563s0001
Mapoly1635s0001 Mapoly1910s0001

Solute transport > channels (102):
Mapoly0073s0098, Mapoly0060s0090, Mapoly0059s0003, Mapoly0192s0011, Mapoly0223s0004, Mapoly0227s0001, Mapoly0198s0006, Mapoly0044s0026, Mapoly0013s0019, Mapoly0044s0029, Mapoly0135s0027, Mapoly0192s0010, Mapoly0151s0038, Mapoly0135s0055, Mapoly0130s0010, Mapoly0005s0188, Mapoly0135s0054, Mapoly0100s0061, Mapoly0069s0011, Mapoly0080s0061, Mapoly0042s0022, Mapoly0041s0003, Mapoly0002s0018, Mapoly0192s0013, Mapoly0192s0012,
Mapoly0011s0153, Mapoly0009s0131, Mapoly0213s0002, Mapoly0061s0102, Mapoly0050s0061, Mapoly0099s0057, Mapoly0052s0012, Mapoly0135s0056, Mapoly0192s0015, Mapoly0002s0274, Mapoly0059s0002, Mapoly0173s0003, Mapoly0023s0171, Mapoly0007s0172, Mapoly0071s0010, Mapoly0097s0060, Mapoly0044s0028, Mapoly0223s0007, Mapoly0024s0089, Mapoly0057s0111, Mapoly0114s0060, Mapoly0034s0035, Mapoly0003s0092, Mapoly0001s0424, Mapoly0077s0031,
Mapoly0044s0062, Mapoly0240s0003, Mapoly1037s0001, Mapoly0032s0166, Mapoly0081s0029, Mapoly0028s0091, Mapoly0077s0030, Mapoly0070s0016, Mapoly0044s0027, Mapoly0213s0001, Mapoly0036s0130, Mapoly0073s0030, Mapoly0030s0156, Mapoly0001s0270, Mapoly0081s0032, Mapoly0240s0004, Mapoly0014s0185, Mapoly0118s0011, Mapoly0174s0008, Mapoly0001s0022, Mapoly0027s0038, Mapoly0011s0109, Mapoly0071s0037, Mapoly0223s0005, Mapoly0134s0009,
Mapoly0005s0025, Mapoly0127s0006, Mapoly0011s0149, Mapoly0004s0205, Mapoly0004s0233, Mapoly0309s0001, Mapoly0062s0077, Mapoly0114s0059, Mapoly0077s0028, Mapoly0081s0031, Mapoly0201s0003, Mapoly0004s0214, Mapoly0029s0142, Mapoly0008s0101, Mapoly0119s0015, Mapoly0062s0036, Mapoly0155s0022, Mapoly0853s0001, Mapoly2061s0001, Mapoly0031s0150, Mapoly0081s0034, Mapoly0135s0053, Mapoly0005s0187, Mapoly0107s0020, Mapoly0010s0181,
Mapoly0066s0114, Mapoly0223s0006

Solute transport > porins (7):
- Mapoly0001s0026
- Mapoly0001s0240
- Mapoly0013s0017
- Mapoly0027s0184
- Mapoly0045s0018
- Mapoly0061s0112
- Mapoly0065s0080
